Fatty acid biosynthesis in Streptomyces griseomycini

Class: Lipid metabolism. Proteins placed by automatic annotation (unreviewed entries).

Member: beta-ketoacyl-[acyl-carrier-protein] synthase III (EC 2.3.1.180). Genes: fabH (FHS37_000607, A0A7W7LVZ3), fabH (FHS37_006121, A0A7W7PVH4)
  malonyl-[ACP] + acetyl-CoA + H(+) = 3-oxobutanoyl-[ACP] + CO2 + CoA [RHEA:12080]
Member: 3-oxoacyl-[acyl-carrier-protein] reductase (EC 1.1.1.100). Genes: FHS37_000024 (A0A7W7LUF5)
  a (3R)-hydroxyacyl-[ACP] + NADP(+) = a 3-oxoacyl-[ACP] + NADPH + H(+) [RHEA:17397]
Member: beta-ketoacyl-[acyl-carrier-protein] synthase I (EC 2.3.1.41); beta-ketoacyl-[acyl-carrier-protein] synthase II (EC 2.3.1.179). Genes: FHS37_000609 (A0A7W7LVP1), FHS37_000677 (A0A7W7PMR1)
  a fatty acyl-[ACP] + malonyl-[ACP] + H(+) = a 3-oxoacyl-[ACP] + holo-[ACP] + CO2 [RHEA:22836]
  (9Z)-hexadecenoyl-[ACP] + malonyl-[ACP] + H(+) = 3-oxo-(11Z)-octadecenoyl-[ACP] + holo-[ACP] + CO2 [RHEA:55040]
Other members. Genes: acpP (FHS37_000608, A0A7W7LUJ1)
